Peptidoglycan biosynthesis in Phenylobacterium hankyongense

Class: Cell wall biogenesis. Proteins placed by automatic annotation (unreviewed entries).

Member: D-alanine--D-alanine ligase (EC 6.3.2.4). Genes: ddl (DJ021_12685, A0A328AZQ4)
  2 D-alanine + ATP = D-alanyl-D-alanine + ADP + phosphate + H(+) [RHEA:11224]
Member: UDP-N-acetylmuramate dehydrogenase (EC 1.3.1.98). Genes: murB (DJ021_12670, A0A328B1B7)
  UDP-N-acetyl-alpha-D-muramate + NADP(+) = UDP-N-acetyl-3-O-(1-carboxyvinyl)-alpha-D-glucosamine + NADPH + H(+) [RHEA:12248]
Member: glutamate racemase (EC 5.1.1.3). Genes: murI (DJ021_05595, A0A328AYF3)
  L-glutamate = D-glutamate [RHEA:12813]
Member: UDP-N-acetylmuramoyl-L-alanine--D-glutamate ligase (EC 6.3.2.9). Genes: murD (DJ021_12645, A0A328AZM5)
  UDP-N-acetyl-alpha-D-muramoyl-L-alanine + D-glutamate + ATP = UDP-N-acetyl-alpha-D-muramoyl-L-alanyl-D-glutamate + ADP + phosphate + H(+) [RHEA:16429]
Member: UDP-N-acetylglucosamine 1-carboxyvinyltransferase (EC 2.5.1.7). Genes: murA (DJ021_14300, A0A328B795)
  phosphoenolpyruvate + UDP-N-acetyl-alpha-D-glucosamine = UDP-N-acetyl-3-O-(1-carboxyvinyl)-alpha-D-glucosamine + phosphate [RHEA:18681]
Member: UDP-N-acetylmuramate--L-alanine ligase (EC 6.3.2.8). Genes: murC (DJ021_12665, A0A328B3T8)
  UDP-N-acetyl-alpha-D-muramate + L-alanine + ATP = UDP-N-acetyl-alpha-D-muramoyl-L-alanine + ADP + phosphate + H(+) [RHEA:23372]
Member: UDP-N-acetylmuramoyl-L-alanyl-D-glutamate--2,6-diaminopimelate ligase (EC 6.3.2.13). Genes: murE (DJ021_12630, A0A328B110)
  UDP-N-acetyl-alpha-D-muramoyl-L-alanyl-D-glutamate + meso-2,6-diaminopimelate + ATP = UDP-N-acetyl-alpha-D-muramoyl-L-alanyl-gamma-D-glutamyl-meso-2,6-diaminopimelate + ADP + phosphate + H(+) [RHEA:23676]
Member: peptidoglycan glycosyltransferase (EC 2.4.99.28). Genes: DJ021_07780 (A0A328AYI7), mrdB (DJ021_12880, A0A328B160), DJ021_11100 (A0A328B2X8), DJ021_01425 (A0A328B468), mtgA (DJ021_08050, A0A328B4D9), DJ021_17455 (A0A328B4S8)
  [GlcNAc-(1->4)-Mur2Ac(oyl-L-Ala-gamma-D-Glu-L-Lys-D-Ala-D-Ala)](n)-di-trans,octa-cis-undecaprenyl diphosphate + beta-D-GlcNAc-(1->4)-Mur2Ac(oyl-L-Ala-gamma-D-Glu-L-Lys-D-Ala-D-Ala)-di-trans,octa-cis-undecaprenyl diphosphate = [GlcNAc-(1->4)-Mur2Ac(oyl-L-Ala-gamma-D-Glu-L-Lys-D-Ala-D-Ala)](n+1)-di-trans,octa-cis-undecaprenyl diphosphate + di-trans,octa-cis-undecaprenyl diphosphate + H(+) [RHEA:23708]
Member: UDP-N-acetylmuramoyl-tripeptide--D-alanyl-D-alanine ligase (EC 6.3.2.10). Genes: murF (DJ021_12635, A0A328AZP2)
  D-alanyl-D-alanine + UDP-N-acetyl-alpha-D-muramoyl-L-alanyl-gamma-D-glutamyl-meso-2,6-diaminopimelate + ATP = UDP-N-acetyl-alpha-D-muramoyl-L-alanyl-gamma-D-glutamyl-meso-2,6-diaminopimeloyl-D-alanyl-D-alanine + ADP + phosphate + H(+) [RHEA:28374]
Member: phospho-N-acetylmuramoyl-pentapeptide-transferase (EC 2.7.8.13). Genes: mraY (DJ021_12640, A0A328B2C1)
  UDP-N-acetyl-alpha-D-muramoyl-L-alanyl-gamma-D-glutamyl-meso-2,6-diaminopimeloyl-D-alanyl-D-alanine + di-trans,octa-cis-undecaprenyl phosphate = di-trans,octa-cis-undecaprenyl diphospho-N-acetyl-alpha-D-muramoyl-L-alanyl-D-glutamyl-meso-2,6-diaminopimeloyl-D-alanyl-D-alanine + UMP [RHEA:28386]
Member: undecaprenyldiphospho-muramoylpentapeptide beta-N-acetylglucosaminyltransferase (EC 2.4.1.227). Genes: murG (DJ021_12655, A0A328B419)
  di-trans,octa-cis-undecaprenyl diphospho-N-acetyl-alpha-D-muramoyl-L-alanyl-D-glutamyl-meso-2,6-diaminopimeloyl-D-alanyl-D-alanine + UDP-N-acetyl-alpha-D-glucosamine = di-trans,octa-cis-undecaprenyl diphospho-[N-acetyl-alpha-D-glucosaminyl-(1->4)]-N-acetyl-alpha-D-muramoyl-L-alanyl-D-glutamyl-meso-2,6-diaminopimeloyl-D-alanyl-D-alanine + UDP + H(+) [RHEA:31227]
Other members. Genes: DJ021_04955 (A0A328AY38), DJ021_06830 (A0A328AZ11), mviN (DJ021_06650, A0A328B2W3), DJ021_14635 (A0A328B4N7)
